# Cysteine and methionine metabolism - Qipengyuania citrea
KEGG pathway qci00270
Organism: Qipengyuania citrea (Prokaryotes > Bacteria > Alphaproteobacteria > Qipengyuania)
The steps and any description are KEGG's general ones. This genome's genes are matched to them by orthology.
Class: Metabolism > Amino acid metabolism

Cysteine and methionine are sulfur-containing amino acids. Cysteine is synthesized from serine through different pathways in different organism groups. In bacteria and plants, cysteine is converted from serine (via acetylserine) by transfer of hydrogen sulfide. In animals, methionine-derived homocysteine is used as sulfur source and its condensation product with serine (cystathionine) is converted to cysteine. Cysteine is metabolized to pyruvate in multiple routes. Methionine is an essential amino acid, which animals cannot synthesize. In bacteria and plants, methionine is synthesized from aspartate. S-Adenosylmethionine (SAM), synthesized from methionine and ATP, is a methyl group donor in many important transfer reactions including DNA methylation for regulation of gene expression. SAM may also be used to regenerate methionine in the methionine salvage pathway.

## Cysteine biosynthesis, serine => cysteine (module M00021, complete in this genome)
(1) L-Serine <=> O-Acetyl-L-serine. L-Serine + Acetyl-CoA <=> O-Acetyl-L-serine + CoA (R00586, EC 2.3.1.30). Catalysed by serine O-acetyltransferase: NCF85_03150.
(2) O-Acetyl-L-serine + Hydrogen sulfide => L-Cysteine. O-Acetyl-L-serine + Hydrogen sulfide <=> L-Cysteine + Acetate (R00897, EC 2.5.1.47). Catalysed by cysteine synthase: NCF85_01135, NCF85_02345, cysK (NCF85_05720).

## Methionine biosynthesis, aspartate => homoserine => methionine (module M00017, partly present)
(1) L-Aspartate => 4-Phospho-L-aspartate. ATP + L-Aspartate <=> ADP + 4-Phospho-L-aspartate (R00480, EC 2.7.2.4). Catalysed by aspartate kinase: NCF85_12460.
(2) 4-Phospho-L-aspartate => L-Aspartate 4-semialdehyde. L-Aspartate 4-semialdehyde + Orthophosphate + NADP+ <=> 4-Phospho-L-aspartate + NADPH + H+ (R02291, EC 1.2.1.11). Catalysed by aspartate-semialdehyde dehydrogenase: NCF85_07415.
(3) L-Aspartate 4-semialdehyde <=> L-Homoserine. L-Homoserine + NAD+ <=> L-Aspartate 4-semialdehyde + NADH + H+ (R01773, EC 1.1.1.3). Catalysed by homoserine dehydrogenase: NCF85_14165. Alternatively: L-Homoserine + NADP+ <=> L-Aspartate 4-semialdehyde + NADPH + H+ (R01775, EC 1.1.1.3). Catalysed by homoserine dehydrogenase: NCF85_14165.
(4) L-Homoserine <=> O-Succinyl-L-homoserine. Succinyl-CoA + L-Homoserine <=> CoA + O-Succinyl-L-homoserine (R01777, EC 2.3.1.46). Catalysed by homoserine O-acetyltransferase/O-succinyltransferase: NCF85_00315.
(5) O-Succinyl-L-homoserine => L-Cystathionine. Reaction R03260. No gene is listed for this step.
(6) From the product of step 3: L-Homoserine => O-Phospho-L-homoserine. Reaction R01771. No gene is listed for this step.
(7) O-Phospho-L-homoserine => L-Cystathionine. Reaction R13363. No gene is listed for this step.
(8) L-Cystathionine => L-Homocysteine. L-Cystathionine + H2O <=> L-Homocysteine + Ammonia + Pyruvate (R01286, EC 4.4.1.13). Catalysed by cysteine-S-conjugate beta-lyase: metC (NCF85_08125), metC (NCF85_09935).
(9) L-Homocysteine => L-Methionine. 5-Methyltetrahydrofolate + L-Homocysteine <=> Tetrahydrofolate + L-Methionine (R00946, EC 2.1.1.13). Catalysed by 5-methyltetrahydrofolate--homocysteine methyltransferase: NCF85_01030, metH (NCF85_01040). Alternatively: 5-Methyltetrahydropteroyltri-L-glutamate + L-Homocysteine <=> Tetrahydropteroyltri-L-glutamate + L-Methionine (R04405, EC 2.1.1.14). Catalysed by 5-methyltetrahydropteroyltriglutamate--homocysteine methyltransferase: metE (NCF85_10635).

## Methionine degradation (module M00035, partly present)
(1) L-Methionine => S-Adenosyl-L-methionine. Orthophosphate + Diphosphate + S-Adenosyl-L-methionine <=> ATP + L-Methionine + H2O (R00177, EC 2.5.1.6). Catalysed by S-adenosylmethionine synthetase: metK (NCF85_12700).
(2) S-Adenosyl-L-methionine => S-Adenosyl-L-homocysteine. Reaction R04858. No gene is listed for this step.
(3) S-Adenosyl-L-homocysteine => L-Homocysteine. S-Adenosyl-L-homocysteine + H2O <=> Adenosine + L-Homocysteine (R00192, EC 3.13.2.1). Catalysed by adenosylhomocysteinase: ahcY (NCF85_04665).
(4) L-Serine + L-Homocysteine => L-Cystathionine. Reaction R01290. No gene is listed for this step.

## Further reactions
  5'-Methylthioadenosine => S-Methyl-5-thio-D-ribose 1-phosphate. 5'-Methylthioadenosine + Orthophosphate <=> Adenine + S-Methyl-5-thio-D-ribose 1-phosphate (R01402, EC 2.4.2.28). Catalysed by 5'-methylthioadenosine phosphorylase: mtnP (NCF85_00125); purine-nucleoside/S-methyl-5'-thioadenosine phosphorylase / adenosine deaminase: pgeF (NCF85_14265).
  4-Methylthio-2-oxobutanoic acid => L-Methionine. 4-Methylthio-2-oxobutanoic acid + L-Glutamate <=> L-Methionine + 2-Oxoglutarate (R07396, EC 2.6.1.57). Catalysed by aromatic-amino-acid transaminase: NCF85_10870.
  L-Methionine => Methanethiol. L-Methionine + H2O <=> Methanethiol + Ammonia + 2-Oxobutanoate (R00654, EC 4.4.1.11). Catalysed by methionine-gamma-lyase: NCF85_11045.
  L-Homoserine => O-Acetyl-L-homoserine. Acetyl-CoA + L-Homoserine <=> CoA + O-Acetyl-L-homoserine (R01776, EC 2.3.1.31). Catalysed by homoserine O-acetyltransferase/O-succinyltransferase: NCF85_00315.
  2-Oxobutanoate <=> (S)-2-Aminobutanoate. (S)-2-Aminobutanoate + 2-Oxoglutarate <=> 2-Oxobutanoate + L-Glutamate (R10991, EC 2.6.1.42). Catalysed by branched-chain amino acid aminotransferase: NCF85_04520, NCF85_06155.
  (S)-2-Aminobutanoate => gamma-L-Glutamyl-L-2-aminobutyrate. ATP + L-Glutamate + (S)-2-Aminobutanoate <=> ADP + Orthophosphate + gamma-L-Glutamyl-L-2-aminobutyrate (R10993, EC 6.3.2.2). Catalysed by glutamate---cysteine ligase: NCF85_09230.
  gamma-L-Glutamyl-L-2-aminobutyrate => Ophthalmate. ATP + gamma-L-Glutamyl-L-2-aminobutyrate + Glycine <=> ADP + Orthophosphate + Ophthalmate (R10994, EC 6.3.2.3). Catalysed by glutathione synthase: gshB (NCF85_06305).
  O-Succinyl-L-homoserine => L-Homocysteine. O-Succinyl-L-homoserine + Hydrogen sulfide <=> L-Homocysteine + Succinate (R01288, EC 2.5.1.-). Catalysed by O-succinylhomoserine sulfhydrylase: NCF85_03825.
  L-Cysteine <=> Pyruvate. L-Cysteine + H2O <=> Hydrogen sulfide + Pyruvate + Ammonia (R00782, EC 4.4.1.13). Catalysed by cysteine-S-conjugate beta-lyase: metC.
  Mercaptopyruvate => Pyruvate. Mercaptopyruvate + Thioredoxin <=> Hydrogen sulfide + Pyruvate + Thioredoxin disulfide (R03105, EC 2.8.1.2). Catalysed by thiosulfate/3-mercaptopyruvate sulfurtransferase: NCF85_09940.
  L-Cystine => Thiocysteine. L-Cystine + H2O <=> Pyruvate + Ammonia + Thiocysteine (R02408, EC 4.4.1.13). Catalysed by cysteine-S-conjugate beta-lyase: metC.
  L-Serine => Dehydroalanine. L-Serine <=> Dehydroalanine + H2O (R00590, EC 4.3.1.17). Catalysed by L-serine dehydratase: NCF85_15905.
  O-Phospho-L-serine <=> 3-Phosphonooxypyruvate. O-Phospho-L-serine + 2-Oxoglutarate <=> 3-Phosphonooxypyruvate + L-Glutamate (R04173, EC 2.6.1.52). Catalysed by phosphoserine aminotransferase: NCF85_02490.
  3-Phosphonooxypyruvate <=> 3-Phospho-D-glycerate. 3-Phospho-D-glycerate + NAD+ <=> 3-Phosphonooxypyruvate + NADH + H+ (R01513, EC 1.1.1.95). Catalysed by D-3-phosphoglycerate dehydrogenase / 2-oxoglutarate reductase: serA (NCF85_02495).
  O-Phospho-L-serine => L-Cysteine. O-Phospho-L-serine + Hydrogen sulfide <=> L-Cysteine + Orthophosphate (R07274, EC 2.5.1.47). Catalysed by cysteine synthase: NCF85_01135, NCF85_02345, cysK.
  L-Methionine S-oxide => L-Methionine. L-Methionine + Thioredoxin disulfide + H2O <=> L-Methionine S-oxide + Thioredoxin (R02025, EC 1.8.4.14). Catalysed by L-methionine (R)-S-oxide reductase: NCF85_14665.
  (2R)-3-Sulfolactate <=> 3-Sulfopyruvate. (2R)-3-Sulfolactate + NAD+ <=> 3-Sulfopyruvate + NADH + H+ (R07136, EC 1.1.1.37). Catalysed by malate dehydrogenase: mdh (NCF85_04170).

## Modules complete in this genome
  Cysteine biosynthesis, serine => cysteine (M00021)
